Pool reactions in Haemonchus contortus (part 1 of 2)
Subsystem of Haecon_GEMv03 (haecon-GEM), a genome-scale metabolic model of Haemonchus contortus. It holds 46 reactions and 2 genes.

1. 1-acylglycerol acylhydrolase (MAR00010), EC 3.1.1.23
   1-acylglycerol-VLDL pool + H2O -> glycerol + fatty acid-VLDL pool  (cytosol)
   Genes: V3C99_016068

2. MAR00011
   0.5 fatty acid-chylomicron pool + 0.5 fatty acid-VLDL pool -> fatty acid-uptake pool  (extracellular)

3. MAR00012
   fatty acid-uptake pool -> 0.0001 (10Z)-heptadecenoic acid + 0.0001 (11Z,14Z)-eicosadienoic acid + 0.0001 (11Z,14Z,17Z)-eicosatrienoic acid + 0.0001 (13Z)-eicosenoic acid + 0.0001 (13Z)-octadecenoic acid + 0.0001 (13Z,16Z)-docosadienoic acid + 0.0001 (4Z,7Z,10Z,13Z,16Z)-DPA + 0.0001 (6Z,9Z)-octadecadienoic acid + 0.0001 (6Z,9Z,12Z,15Z,18Z)-TPA + 0.0001 (6Z,9Z,12Z,15Z,18Z,21Z)-THA + 0.0001 (7Z)-octadecenoic acid + 0.0001 (7Z)-tetradecenoic acid + 0.0001 (9E)-tetradecenoic acid + 0.0001 (9Z,12Z,15Z,18Z)-TTA + 0.0001 (9Z,12Z,15Z,18Z,21Z)-TPA + 0.0001 10,13,16,19-docosatetraenoic acid + 0.0001 10,13,16-docosatriynoic acid + 0.0001 12,15,18,21-tetracosatetraenoic acid + 0.0001 13,16,19-docosatrienoic acid + 0.0001 7-palmitoleic acid + 0.0001 8,11-eicosadienoic acid + 0.0001 9-eicosenoic acid + 0.0001 9-heptadecylenic acid + 0.0001 adrenic acid + 0.0082 arachidonate + 0.0001 behenic acid + 0.0001 cerotic acid + 0.0001 cis-cetoleic acid + 0.0001 cis-erucic acid + 0.0001 cis-gondoic acid + 0.0001 cis-vaccenic acid + 0.0041 DHA + 0.002 dihomo-gamma-linolenate + 0.0001 DPA + 0.0001 eicosanoate + 0.0001 elaidate + 0.001 EPA + 0.0001 gamma-linolenate + 0.0001 heneicosanoic acid + 0.0001 lauric acid + 0.0001 lignocerate + 0.1535 linoleate + 0.0092 linolenate + 0.0001 margaric acid + 0.0001 mead acid + 0.0338 myristic acid + 0.0001 nervonic acid + 0.0001 nonadecylic acid + 0.3837 oleate + 0.0001 omega-3-arachidonic acid + 0.3015 palmitate + 0.0522 palmitolate + 0.0001 pentadecylic acid + 0.0001 physeteric acid + 0.046 stearate + 0.0001 stearidonic acid + 0.0001 tricosanoic acid + 0.0001 tridecylic acid + 0.0001 ximenic acid  (extracellular)

4. MAR00477
   2 bile-PC pool + PC-LD pool + PE-LD pool -> phospholipids extracellular pool  (extracellular)

5. MAR00685
   fatty acid-LD-TG1 pool (liver tissue) -> 0.0001 (10Z)-heptadecenoic acid + 0.0001 (11Z,14Z)-eicosadienoic acid + 0.0001 (11Z,14Z,17Z)-eicosatrienoic acid + 0.0001 (13Z)-eicosenoic acid + 0.0001 (13Z)-octadecenoic acid + 0.0001 (13Z,16Z)-docosadienoic acid + 0.0001 (4Z,7Z,10Z,13Z,16Z)-DPA + 0.0001 (6Z,9Z)-octadecadienoic acid + 0.0001 (6Z,9Z,12Z,15Z,18Z)-TPA + 0.0001 (6Z,9Z,12Z,15Z,18Z,21Z)-THA + 0.0001 (7Z)-octadecenoic acid + 0.0001 (7Z)-tetradecenoic acid + 0.0001 (9E)-tetradecenoic acid + 0.0001 (9Z,12Z,15Z,18Z)-TTA + 0.0001 (9Z,12Z,15Z,18Z,21Z)-TPA + 0.0001 10,13,16,19-docosatetraenoic acid + 0.0001 10,13,16-docosatriynoic acid + 0.0001 12,15,18,21-tetracosatetraenoic acid + 0.0001 13,16,19-docosatrienoic acid + 0.0001 7-palmitoleic acid + 0.0001 8,11-eicosadienoic acid + 0.0001 9-eicosenoic acid + 0.0001 9-heptadecylenic acid + 0.0001 adrenic acid + 0.0024 arachidonate + 0.0001 behenic acid + 0.0001 cerotic acid + 0.0001 cis-cetoleic acid + 0.0001 cis-erucic acid + 0.0001 cis-gondoic acid + 0.0208 cis-vaccenic acid + 0.0005 DHA + 0.0013 dihomo-gamma-linolenate + 0.0017 DPA + 0.0001 eicosanoate + 0.0001 elaidate + 0.0013 EPA + 0.0048 gamma-linolenate + 0.0001 heneicosanoic acid + 0.0001 lauric acid + 0.0001 lignocerate + 0.0741 linoleate + 0.0037 linolenate + 0.0001 margaric acid + 0.0001 mead acid + 0.0096 myristic acid + 0.0001 nervonic acid + 0.0001 nonadecylic acid + 0.122 oleate + 0.0001 omega-3-arachidonic acid + 0.64 palmitate + 0.0286 palmitolate + 0.0001 pentadecylic acid + 0.0001 physeteric acid + 0.082 stearate + 0.0028 stearidonic acid + 0.0001 tricosanoic acid + 0.0001 tridecylic acid + 0.0001 ximenic acid  (cytosol)
   Evidence: PMID 16137923

6. MAR00688
   fatty acid-LD-PC pool (liver tissue) <-> 0.0005 (10Z)-heptadecenoic acid + 0.0005 (11Z,14Z)-eicosadienoic acid + 0.0005 (11Z,14Z,17Z)-eicosatrienoic acid + 0.0005 (13Z)-eicosenoic acid + 0.0005 (13Z)-octadecenoic acid + 0.0005 (13Z,16Z)-docosadienoic acid + 0.0039 (4Z,7Z,10Z,13Z,16Z)-DPA + 0.0005 (6Z,9Z)-octadecadienoic acid + 0.0005 (6Z,9Z,12Z,15Z,18Z)-TPA + 0.0005 (6Z,9Z,12Z,15Z,18Z,21Z)-THA + 0.0005 (7Z)-octadecenoic acid + 0.0005 (7Z)-tetradecenoic acid + 0.0005 (9E)-tetradecenoic acid + 0.0005 (9Z,12Z,15Z,18Z)-TTA + 0.0005 (9Z,12Z,15Z,18Z,21Z)-TPA + 0.0005 10,13,16,19-docosatetraenoic acid + 0.0005 10,13,16-docosatriynoic acid + 0.0005 12,15,18,21-tetracosatetraenoic acid + 0.0005 13,16,19-docosatrienoic acid + 0.0005 7-palmitoleic acid + 0.0005 8,11-eicosadienoic acid + 0.0005 9-eicosenoic acid + 0.0005 9-heptadecylenic acid + 0.0011 adrenic acid + 0.0709 arachidonate + 0.0005 behenic acid + 0.0005 cerotic acid + 0.0005 cis-cetoleic acid + 0.0005 cis-erucic acid + 0.0005 cis-gondoic acid + 0.0271 cis-vaccenic acid + 0.0252 DHA + 0.0228 dihomo-gamma-linolenate + 0.0056 DPA + 0.0005 eicosanoate + 0.0005 elaidate + 0.0109 EPA + 0.0036 gamma-linolenate + 0.0005 heneicosanoic acid + 0.0005 lauric acid + 0.0005 lignocerate + 0.2479 linoleate + 0.0047 linolenate + 0.0005 margaric acid + 0.0005 mead acid + 0.0054 myristic acid + 0.0005 nervonic acid + 0.0005 nonadecylic acid + 0.1143 oleate + 0.0178 omega-3-arachidonic acid + 0.2781 palmitate + 0.0105 palmitolate + 0.0005 pentadecylic acid + 0.0005 physeteric acid + 0.1271 stearate + 0.0026 stearidonic acid + 0.0005 tricosanoic acid + 0.0005 tridecylic acid + 0.0005 ximenic acid  (cytosol)
   Evidence: PMID 16137923

7. MAR00692
   fatty acid-LD-SM pool (liver tissue) <-> 0.002 (10Z)-heptadecenoic acid + 0.002 (11Z,14Z)-eicosadienoic acid + 0.002 (11Z,14Z,17Z)-eicosatrienoic acid + 0.002 (13Z)-eicosenoic acid + 0.002 (13Z)-octadecenoic acid + 0.002 (13Z,16Z)-docosadienoic acid + 0.002 (4Z,7Z,10Z,13Z,16Z)-DPA + 0.002 (6Z,9Z)-octadecadienoic acid + 0.002 (6Z,9Z,12Z,15Z,18Z)-TPA + 0.002 (6Z,9Z,12Z,15Z,18Z,21Z)-THA + 0.002 (7Z)-octadecenoic acid + 0.002 (7Z)-tetradecenoic acid + 0.002 (9E)-tetradecenoic acid + 0.002 (9Z,12Z,15Z,18Z)-TTA + 0.002 (9Z,12Z,15Z,18Z,21Z)-TPA + 0.002 10,13,16,19-docosatetraenoic acid + 0.002 10,13,16-docosatriynoic acid + 0.002 12,15,18,21-tetracosatetraenoic acid + 0.002 13,16,19-docosatrienoic acid + 0.002 7-palmitoleic acid + 0.002 8,11-eicosadienoic acid + 0.002 9-eicosenoic acid + 0.002 9-heptadecylenic acid + 0.002 adrenic acid + 0.0136 arachidonate + 0.002 behenic acid + 0.002 cerotic acid + 0.002 cis-cetoleic acid + 0.002 cis-erucic acid + 0.002 cis-gondoic acid + 0.0453 cis-vaccenic acid + 0.003 DHA + 0.002 dihomo-gamma-linolenate + 0.002 DPA + 0.002 eicosanoate + 0.002 elaidate + 0.0068 EPA + 0.002 gamma-linolenate + 0.002 heneicosanoic acid + 0.002 lauric acid + 0.002 lignocerate + 0.025 linoleate + 0.0075 linolenate + 0.002 margaric acid + 0.002 mead acid + 0.011 myristic acid + 0.002 nervonic acid + 0.002 nonadecylic acid + 0.061 oleate + 0.002 omega-3-arachidonic acid + 0.557 palmitate + 0.0358 palmitolate + 0.002 pentadecylic acid + 0.002 physeteric acid + 0.138 stearate + 0.002 stearidonic acid + 0.002 tricosanoic acid + 0.002 tridecylic acid + 0.002 ximenic acid  (cytosol)
   Evidence: PMID 16137923

8. Fatty acid pool formation and breakdown (MAR10033)
   fatty acid pool <-> 0.0004 (10Z)-heptadecenoic acid + 0.0004 (11Z,14Z)-eicosadienoic acid + 0.0004 (11Z,14Z,17Z)-eicosatrienoic acid + 0.0004 (13Z)-eicosenoic acid + 0.0004 (13Z)-octadecenoic acid + 0.0004 (13Z,16Z)-docosadienoic acid + 0.0038 (4Z,7Z,10Z,13Z,16Z)-DPA + 0.0004 (6Z,9Z)-octadecadienoic acid + 0.0004 (6Z,9Z,12Z,15Z,18Z)-TPA + 0.0004 (6Z,9Z,12Z,15Z,18Z,21Z)-THA + 0.0004 (7Z)-octadecenoic acid + 0.0004 (7Z)-tetradecenoic acid + 0.0004 (9E)-tetradecenoic acid + 0.0004 (9Z,12Z,15Z,18Z)-TTA + 0.0004 (9Z,12Z,15Z,18Z,21Z)-TPA + 0.0004 10,13,16,19-docosatetraenoic acid + 0.0004 10,13,16-docosatriynoic acid + 0.0004 12,15,18,21-tetracosatetraenoic acid + 0.0004 13,16,19-docosatrienoic acid + 0.0004 7-palmitoleic acid + 0.0004 8,11-eicosadienoic acid + 0.0004 9-eicosenoic acid + 0.0004 9-heptadecylenic acid + 0.0014 adrenic acid + 0.1083 arachidonate + 0.0004 behenic acid + 0.0004 cerotic acid + 0.0004 cis-cetoleic acid + 0.0004 cis-erucic acid + 0.0004 cis-gondoic acid + 0.025 cis-vaccenic acid + 0.0278 DHA + 0.0215 dihomo-gamma-linolenate + 0.0059 DPA + 0.0004 eicosanoate + 0.0004 elaidate + 0.0116 EPA + 0.0029 gamma-linolenate + 0.0004 heneicosanoic acid + 0.0004 lauric acid + 0.0004 lignocerate + 0.1915 linoleate + 0.0084 linolenate + 0.0004 margaric acid + 0.0004 mead acid + 0.0133 myristic acid + 0.0004 nervonic acid + 0.0004 nonadecylic acid + 0.1545 oleate + 0.0115 omega-3-arachidonic acid + 0.222 palmitate + 0.0219 palmitolate + 0.0004 pentadecylic acid + 0.0004 physeteric acid + 0.1498 stearate + 0.0025 stearidonic acid + 0.0004 tricosanoic acid + 0.0004 tridecylic acid + 0.0004 ximenic acid  (cytosol)

9. MAR00686
   fatty acid-LD-TG2 pool (liver tissue) -> 0.0001 (10Z)-heptadecenoic acid + 0.0001 (11Z,14Z)-eicosadienoic acid + 0.0001 (11Z,14Z,17Z)-eicosatrienoic acid + 0.0001 (13Z)-eicosenoic acid + 0.0001 (13Z)-octadecenoic acid + 0.0001 (13Z,16Z)-docosadienoic acid + 0.0016 (4Z,7Z,10Z,13Z,16Z)-DPA + 0.0001 (6Z,9Z)-octadecadienoic acid + 0.0001 (6Z,9Z,12Z,15Z,18Z)-TPA + 0.0001 (6Z,9Z,12Z,15Z,18Z,21Z)-THA + 0.0001 (7Z)-octadecenoic acid + 0.0001 (7Z)-tetradecenoic acid + 0.0001 (9E)-tetradecenoic acid + 0.0001 (9Z,12Z,15Z,18Z)-TTA + 0.0001 (9Z,12Z,15Z,18Z,21Z)-TPA + 0.0001 10,13,16,19-docosatetraenoic acid + 0.0001 10,13,16-docosatriynoic acid + 0.0001 12,15,18,21-tetracosatetraenoic acid + 0.0001 13,16,19-docosatrienoic acid + 0.0001 7-palmitoleic acid + 0.0001 8,11-eicosadienoic acid + 0.0001 9-eicosenoic acid + 0.0001 9-heptadecylenic acid + 0.0032 adrenic acid + 0.0521 arachidonate + 0.0001 behenic acid + 0.0001 cerotic acid + 0.0001 cis-cetoleic acid + 0.0001 cis-erucic acid + 0.0001 cis-gondoic acid + 0.0217 cis-vaccenic acid + 0.0081 DHA + 0.0023 dihomo-gamma-linolenate + 0.0018 DPA + 0.0001 eicosanoate + 0.0001 elaidate + 0.0003 EPA + 0.003 gamma-linolenate + 0.0001 heneicosanoic acid + 0.0001 lauric acid + 0.0001 lignocerate + 0.281 linoleate + 0.0119 linolenate + 0.0001 margaric acid + 0.0001 mead acid + 0.0024 myristic acid + 0.0001 nervonic acid + 0.0001 nonadecylic acid + 0.4226 oleate + 0.0001 omega-3-arachidonic acid + 0.12 palmitate + 0.0229 palmitolate + 0.0001 pentadecylic acid + 0.0001 physeteric acid + 0.0384 stearate + 0.0025 stearidonic acid + 0.0001 tricosanoic acid + 0.0001 tridecylic acid + 0.0001 ximenic acid  (cytosol)
   Evidence: PMID 16137923

10. MAR00687
   fatty acid-LD-TG3 pool (liver tissue) -> 0.0001 (10Z)-heptadecenoic acid + 0.0001 (11Z,14Z)-eicosadienoic acid + 0.0001 (11Z,14Z,17Z)-eicosatrienoic acid + 0.0001 (13Z)-eicosenoic acid + 0.0001 (13Z)-octadecenoic acid + 0.0001 (13Z,16Z)-docosadienoic acid + 0.0011 (4Z,7Z,10Z,13Z,16Z)-DPA + 0.0001 (6Z,9Z)-octadecadienoic acid + 0.0001 (6Z,9Z,12Z,15Z,18Z)-TPA + 0.0001 (6Z,9Z,12Z,15Z,18Z,21Z)-THA + 0.0001 (7Z)-octadecenoic acid + 0.0001 (7Z)-tetradecenoic acid + 0.0001 (9E)-tetradecenoic acid + 0.0001 (9Z,12Z,15Z,18Z)-TTA + 0.0001 (9Z,12Z,15Z,18Z,21Z)-TPA + 0.0001 10,13,16,19-docosatetraenoic acid + 0.0001 10,13,16-docosatriynoic acid + 0.0001 12,15,18,21-tetracosatetraenoic acid + 0.0001 13,16,19-docosatrienoic acid + 0.0001 7-palmitoleic acid + 0.0001 8,11-eicosadienoic acid + 0.0001 9-eicosenoic acid + 0.0001 9-heptadecylenic acid + 0.0022 adrenic acid + 0.0264 arachidonate + 0.0001 behenic acid + 0.0001 cerotic acid + 0.0001 cis-cetoleic acid + 0.0001 cis-erucic acid + 0.0001 cis-gondoic acid + 0.0194 cis-vaccenic acid + 0.0221 DHA + 0.0141 dihomo-gamma-linolenate + 0.0038 DPA + 0.0001 eicosanoate + 0.0001 elaidate + 0.0035 EPA + 0.0081 gamma-linolenate + 0.0001 heneicosanoic acid + 0.0001 lauric acid + 0.0001 lignocerate + 0.278 linoleate + 0.0023 linolenate + 0.0001 margaric acid + 0.0001 mead acid + 0.003 myristic acid + 0.0001 nervonic acid + 0.0001 nonadecylic acid + 0.4519 oleate + 0.0001 omega-3-arachidonic acid + 0.0849 palmitate + 0.014 palmitolate + 0.0001 pentadecylic acid + 0.0001 physeteric acid + 0.0584 stearate + 0.0026 stearidonic acid + 0.0001 tricosanoic acid + 0.0001 tridecylic acid + 0.0001 ximenic acid  (cytosol)
   Evidence: PMID 16137923

11. MAR00689
   fatty acid-LD-PE pool (liver tissue) -> 0.0005 (10Z)-heptadecenoic acid + 0.0005 (11Z,14Z)-eicosadienoic acid + 0.0005 (11Z,14Z,17Z)-eicosatrienoic acid + 0.0005 (13Z)-eicosenoic acid + 0.0005 (13Z)-octadecenoic acid + 0.0005 (13Z,16Z)-docosadienoic acid + 0.0052 (4Z,7Z,10Z,13Z,16Z)-DPA + 0.0005 (6Z,9Z)-octadecadienoic acid + 0.0005 (6Z,9Z,12Z,15Z,18Z)-TPA + 0.0005 (6Z,9Z,12Z,15Z,18Z,21Z)-THA + 0.0005 (7Z)-octadecenoic acid + 0.0005 (7Z)-tetradecenoic acid + 0.0005 (9E)-tetradecenoic acid + 0.0005 (9Z,12Z,15Z,18Z)-TTA + 0.0005 (9Z,12Z,15Z,18Z,21Z)-TPA + 0.0005 10,13,16,19-docosatetraenoic acid + 0.0005 10,13,16-docosatriynoic acid + 0.0005 12,15,18,21-tetracosatetraenoic acid + 0.0005 13,16,19-docosatrienoic acid + 0.0005 7-palmitoleic acid + 0.0005 8,11-eicosadienoic acid + 0.0005 9-eicosenoic acid + 0.0005 9-heptadecylenic acid + 0.0007 adrenic acid + 0.2125 arachidonate + 0.0005 behenic acid + 0.0005 cerotic acid + 0.0005 cis-cetoleic acid + 0.0005 cis-erucic acid + 0.0005 cis-gondoic acid + 0.0285 cis-vaccenic acid + 0.0459 DHA + 0.0411 dihomo-gamma-linolenate + 0.0067 DPA + 0.0005 eicosanoate + 0.0005 elaidate + 0.0221 EPA + 0.0011 gamma-linolenate + 0.0005 heneicosanoic acid + 0.0005 lauric acid + 0.0005 lignocerate + 0.1312 linoleate + 0.0166 linolenate + 0.0005 margaric acid + 0.0005 mead acid + 0.0319 myristic acid + 0.0005 nervonic acid + 0.0005 nonadecylic acid + 0.0619 oleate + 0.0163 omega-3-arachidonic acid + 0.1243 palmitate + 0.0327 palmitolate + 0.0005 pentadecylic acid + 0.0005 physeteric acid + 0.1983 stearate + 0.0025 stearidonic acid + 0.0005 tricosanoic acid + 0.0005 tridecylic acid + 0.0005 ximenic acid  (cytosol)
   Evidence: PMID 16137923

12. MAR00690
   fatty acid-LD-PS pool (liver tissue) -> 0.0005 (10Z)-heptadecenoic acid + 0.0005 (11Z,14Z)-eicosadienoic acid + 0.0005 (11Z,14Z,17Z)-eicosatrienoic acid + 0.0005 (13Z)-eicosenoic acid + 0.0005 (13Z)-octadecenoic acid + 0.0005 (13Z,16Z)-docosadienoic acid + 0.0055 (4Z,7Z,10Z,13Z,16Z)-DPA + 0.0005 (6Z,9Z)-octadecadienoic acid + 0.0005 (6Z,9Z,12Z,15Z,18Z)-TPA + 0.0005 (6Z,9Z,12Z,15Z,18Z,21Z)-THA + 0.0005 (7Z)-octadecenoic acid + 0.0005 (7Z)-tetradecenoic acid + 0.0005 (9E)-tetradecenoic acid + 0.0005 (9Z,12Z,15Z,18Z)-TTA + 0.0005 (9Z,12Z,15Z,18Z,21Z)-TPA + 0.0005 10,13,16,19-docosatetraenoic acid + 0.0005 10,13,16-docosatriynoic acid + 0.0005 12,15,18,21-tetracosatetraenoic acid + 0.0005 13,16,19-docosatrienoic acid + 0.0005 7-palmitoleic acid + 0.0005 8,11-eicosadienoic acid + 0.0005 9-eicosenoic acid + 0.0005 9-heptadecylenic acid + 0.0043 adrenic acid + 0.2005 arachidonate + 0.0005 behenic acid + 0.0005 cerotic acid + 0.0005 cis-cetoleic acid + 0.0005 cis-erucic acid + 0.0005 cis-gondoic acid + 0.0131 cis-vaccenic acid + 0.0931 DHA + 0.0089 dihomo-gamma-linolenate + 0.0329 DPA + 0.0005 eicosanoate + 0.0005 elaidate + 0.0286 EPA + 0.0011 gamma-linolenate + 0.0005 heneicosanoic acid + 0.0005 lauric acid + 0.0005 lignocerate + 0.0177 linoleate + 0.0035 linolenate + 0.0005 margaric acid + 0.0005 mead acid + 0.0055 myristic acid + 0.0005 nervonic acid + 0.0005 nonadecylic acid + 0.0323 oleate + 0.0174 omega-3-arachidonic acid + 0.0337 palmitate + 0.0058 palmitolate + 0.0005 pentadecylic acid + 0.0005 physeteric acid + 0.4731 stearate + 0.0025 stearidonic acid + 0.0005 tricosanoic acid + 0.0005 tridecylic acid + 0.0005 ximenic acid  (cytosol)
   Evidence: PMID 16137923

13. MAR00691
   fatty acid-LD-PI pool (liver tissue) -> 0.0005 (10Z)-heptadecenoic acid + 0.0005 (11Z,14Z)-eicosadienoic acid + 0.0005 (11Z,14Z,17Z)-eicosatrienoic acid + 0.0005 (13Z)-eicosenoic acid + 0.0005 (13Z)-octadecenoic acid + 0.0005 (13Z,16Z)-docosadienoic acid + 0.0124 (4Z,7Z,10Z,13Z,16Z)-DPA + 0.0005 (6Z,9Z)-octadecadienoic acid + 0.0005 (6Z,9Z,12Z,15Z,18Z)-TPA + 0.0005 (6Z,9Z,12Z,15Z,18Z,21Z)-THA + 0.0005 (7Z)-octadecenoic acid + 0.0005 (7Z)-tetradecenoic acid + 0.0005 (9E)-tetradecenoic acid + 0.0005 (9Z,12Z,15Z,18Z)-TTA + 0.0005 (9Z,12Z,15Z,18Z,21Z)-TPA + 0.0005 10,13,16,19-docosatetraenoic acid + 0.0005 10,13,16-docosatriynoic acid + 0.0005 12,15,18,21-tetracosatetraenoic acid + 0.0005 13,16,19-docosatrienoic acid + 0.0005 7-palmitoleic acid + 0.0005 8,11-eicosadienoic acid + 0.0005 9-eicosenoic acid + 0.0005 9-heptadecylenic acid + 0.0031 adrenic acid + 0.2118 arachidonate + 0.0005 behenic acid + 0.0005 cerotic acid + 0.0005 cis-cetoleic acid + 0.0005 cis-erucic acid + 0.0005 cis-gondoic acid + 0.0266 cis-vaccenic acid + 0.0269 DHA + 0.0228 dihomo-gamma-linolenate + 0.0101 DPA + 0.0005 eicosanoate + 0.0005 elaidate + 0.0043 EPA + 0.0012 gamma-linolenate + 0.0005 heneicosanoic acid + 0.0005 lauric acid + 0.0005 lignocerate + 0.0678 linoleate + 0.0019 linolenate + 0.0005 margaric acid + 0.0005 mead acid + 0.0056 myristic acid + 0.0005 nervonic acid + 0.0005 nonadecylic acid + 0.136 oleate + 0.0179 omega-3-arachidonic acid + 0.0678 palmitate + 0.0053 palmitolate + 0.0005 pentadecylic acid + 0.0005 physeteric acid + 0.3553 stearate + 0.0027 stearidonic acid + 0.0005 tricosanoic acid + 0.0005 tridecylic acid + 0.0005 ximenic acid  (cytosol)
   Evidence: PMID 16137923

14. MAR01185
   4(R)-hydroxy-dodec-(6Z)-enoate + CoA -> (2E)-dodecenoyl-CoA + H+ + O2  (mitochondria)

15. MAR01227
   4(S)-hydroxy-dodec-(6Z)-enoate + CoA -> (2E)-dodecenoyl-CoA + H+ + O2  (mitochondria)

16. MAR05233
   HDL remnant -> 2 apoA1 + 30 H+ + 90 PC-LD pool + 25 PE-LD pool + 30 PS-LD pool + 75 SM pool  (lysosome)

17. MAR05234
   2 apoA1 + 20 cholesterol + 160 cholesterol-ester pool + 30 H+ + 90 PC-LD pool + 25 PE-LD pool + 30 PS-LD pool + 75 SM pool -> HDL  (endoplasmic reticulum)

18. MAR05238
   LDL remnant -> 25 2-lysolecithin pool + apoB100 + 110 CDP-diacylglycerol-LD-PI pool + 220 H+ + 425 PC-LD pool + 30 PE-LD pool + 160 SM pool  (lysosome)

19. MAR05239
   25 2-lysolecithin pool + apoB100 + 110 CDP-diacylglycerol-LD-PI pool + 680 cholesterol + 1515 cholesterol-ester pool + 220 H+ + 425 PC-LD pool + 30 PE-LD pool + 160 SM pool -> LDL  (endoplasmic reticulum)

20. MAR05243
   VLDL remnant -> 165 2-lysolecithin pool + apoB100 + 7 apoE + 500 cholesterol + 1645 cholesterol-ester pool + H+ + 2165 PC-LD pool + 185 PE-LD pool + PI pool + 755 SM pool  (lysosome)

21. cholesterol-ester pool formation and breakdown (MAR10037)
   cholesterol-ester pool <-> 0.0004 cholesterol-ester-10,13,16,19-docosa + 0.0004 cholesterol-ester-10,13,16-docosa + 0.0004 cholesterol-ester-10-hepta + 0.0004 cholesterol-ester-11,14,17-eico + 0.0004 cholesterol-ester-11,14-eicosa + 0.0004 cholesterol-ester-11-docose + 0.0004 cholesterol-ester-11-eico + 0.0004 cholesterol-ester-12,15,18,21-tetracosa + 0.0004 cholesterol-ester-13,16,19-doco + 0.0004 cholesterol-ester-13,16-docosa + 0.0004 cholesterol-ester-13-docose + 0.0004 cholesterol-ester-13-eicose + 0.0004 cholesterol-ester-13-octade + 0.0004 cholesterol-ester-15-tetra + 0.0278 cholesterol-ester-4,7,10,13,16,19-doco + 0.0038 cholesterol-ester-4,7,10,13,16-docosa + 0.0116 cholesterol-ester-5,8,11,14,17-eico + 0.0004 cholesterol-ester-5,8,11-eico + 0.0004 cholesterol-ester-5-tetra + 0.0004 cholesterol-ester-6,9,12,15,18,21-tetra + 0.0004 cholesterol-ester-6,9,12,15,18-tetraco + 0.0025 cholesterol-ester-6,9,12,15-octa + 0.0004 cholesterol-ester-6,9-octa + 0.0059 cholesterol-ester-7,10,13,16,19-docosa + 0.0014 cholesterol-ester-7,10,13,16-docosa + 0.0004 cholesterol-ester-7-hexa + 0.0004 cholesterol-ester-7-octade + 0.0004 cholesterol-ester-7-tetrade + 0.0115 cholesterol-ester-8,11,14,17-eico + 0.0004 cholesterol-ester-8,11-eico + 0.0004 cholesterol-ester-9,12,15,18,21-tetra + 0.0004 cholesterol-ester-9,12,15,18-tetraco + 0.0004 cholesterol-ester-9-eicose + 0.0004 cholesterol-ester-9-heptade + 0.0004 cholesterol-ester-9-octa + 0.0004 cholesterol-ester-9-tetrade + 0.1083 cholesterol-ester-arach + 0.025 cholesterol-ester-cis-vac + 0.0215 cholesterol-ester-dihomo-gamma + 0.0004 cholesterol-ester-docosa + 0.0004 cholesterol-ester-eico + 0.0029 cholesterol-ester-gamma-lin + 0.0004 cholesterol-ester-heneico + 0.0004 cholesterol-ester-hepta + 0.0004 cholesterol-ester-hexacosa + 0.0004 cholesterol-ester-hexecose + 0.0004 cholesterol-ester-laur + 0.1915 cholesterol-ester-lin + 0.0084 cholesterol-ester-linolen + 0.0133 cholesterol-ester-myrist + 0.0004 cholesterol-ester-nanode + 0.1545 cholesterol-ester-ol + 0.222 cholesterol-ester-palm + 0.0219 cholesterol-ester-palmn + 0.0004 cholesterol-ester-penta + 0.1498 cholesterol-ester-stea + 0.0004 cholesterol-ester-tetraco + 0.0004 cholesterol-ester-trico + 0.0004 cholesterol-ester-tridec  (lysosome)

22. MAR05244
   165 2-lysolecithin pool + apoB100 + 7 apoE + 500 cholesterol + 1645 cholesterol-ester pool + H+ + 2165 PC-LD pool + 185 PE-LD pool + PI pool + 755 SM pool + 10385 TAG-VLDL pool -> VLDL  (endoplasmic reticulum)

23. MAR05247
   chylomicron remnant -> 2-lysolecithin pool + apoB48 + apoE + 2 cholesterol + 3 cholesterol-ester pool + 2 H+ + PC-LD pool + PE-LD pool + PI pool + PS-LD pool + SM pool + 90 TAG-chylomicron pool  (lysosome)

24. MAR05257
   fatty acid-LD-PC pool (liver tissue) -> 0.0005 (10Z)-heptadecenoic acid + 0.0005 (11Z,14Z)-eicosadienoic acid + 0.0005 (11Z,14Z,17Z)-eicosatrienoic acid + 0.0005 (13Z)-eicosenoic acid + 0.0005 (13Z)-octadecenoic acid + 0.0005 (13Z,16Z)-docosadienoic acid + 0.0039 (4Z,7Z,10Z,13Z,16Z)-DPA + 0.0005 (6Z,9Z)-octadecadienoic acid + 0.0005 (6Z,9Z,12Z,15Z,18Z)-TPA + 0.0005 (6Z,9Z,12Z,15Z,18Z,21Z)-THA + 0.0005 (7Z)-octadecenoic acid + 0.0005 (7Z)-tetradecenoic acid + 0.0005 (9E)-tetradecenoic acid + 0.0005 (9Z,12Z,15Z,18Z)-TTA + 0.0005 (9Z,12Z,15Z,18Z,21Z)-TPA + 0.0005 10,13,16,19-docosatetraenoic acid + 0.0005 10,13,16-docosatriynoic acid + 0.0005 12,15,18,21-tetracosatetraenoic acid + 0.0005 13,16,19-docosatrienoic acid + 0.0005 7-palmitoleic acid + 0.0005 8,11-eicosadienoic acid + 0.0005 9-eicosenoic acid + 0.0005 9-heptadecylenic acid + 0.0011 adrenic acid + 0.0709 arachidonate + 0.0005 behenic acid + 0.0005 cerotic acid + 0.0005 cis-cetoleic acid + 0.0005 cis-erucic acid + 0.0005 cis-gondoic acid + 0.0271 cis-vaccenic acid + 0.0252 DHA + 0.0228 dihomo-gamma-linolenate + 0.0056 DPA + 0.0005 eicosanoate + 0.0005 elaidate + 0.0109 EPA + 0.0036 gamma-linolenate + 0.0005 heneicosanoic acid + 0.0005 lauric acid + 0.0005 lignocerate + 0.2479 linoleate + 0.0047 linolenate + 0.0005 margaric acid + 0.0005 mead acid + 0.0054 myristic acid + 0.0005 nervonic acid + 0.0005 nonadecylic acid + 0.1143 oleate + 0.0178 omega-3-arachidonic acid + 0.2781 palmitate + 0.0105 palmitolate + 0.0005 pentadecylic acid + 0.0005 physeteric acid + 0.1271 stearate + 0.0026 stearidonic acid + 0.0005 tricosanoic acid + 0.0005 tridecylic acid + 0.0005 ximenic acid  (endoplasmic reticulum)
   Evidence: PMID 16137923

25. Fatty acid pool formation and breakdown (MAR10034)
   fatty acid pool <-> 0.0004 (10Z)-heptadecenoic acid + 0.0004 (11Z,14Z)-eicosadienoic acid + 0.0004 (11Z,14Z,17Z)-eicosatrienoic acid + 0.0004 (13Z)-eicosenoic acid + 0.0004 (13Z)-octadecenoic acid + 0.0004 (13Z,16Z)-docosadienoic acid + 0.0038 (4Z,7Z,10Z,13Z,16Z)-DPA + 0.0004 (6Z,9Z)-octadecadienoic acid + 0.0004 (6Z,9Z,12Z,15Z,18Z)-TPA + 0.0004 (6Z,9Z,12Z,15Z,18Z,21Z)-THA + 0.0004 (7Z)-octadecenoic acid + 0.0004 (7Z)-tetradecenoic acid + 0.0004 (9E)-tetradecenoic acid + 0.0004 (9Z,12Z,15Z,18Z)-TTA + 0.0004 (9Z,12Z,15Z,18Z,21Z)-TPA + 0.0004 10,13,16,19-docosatetraenoic acid + 0.0004 10,13,16-docosatriynoic acid + 0.0004 12,15,18,21-tetracosatetraenoic acid + 0.0004 13,16,19-docosatrienoic acid + 0.0004 7-palmitoleic acid + 0.0004 8,11-eicosadienoic acid + 0.0004 9-eicosenoic acid + 0.0004 9-heptadecylenic acid + 0.0014 adrenic acid + 0.1083 arachidonate + 0.0004 behenic acid + 0.0004 cerotic acid + 0.0004 cis-cetoleic acid + 0.0004 cis-erucic acid + 0.0004 cis-gondoic acid + 0.025 cis-vaccenic acid + 0.0278 DHA + 0.0215 dihomo-gamma-linolenate + 0.0059 DPA + 0.0004 eicosanoate + 0.0004 elaidate + 0.0116 EPA + 0.0029 gamma-linolenate + 0.0004 heneicosanoic acid + 0.0004 lauric acid + 0.0004 lignocerate + 0.1915 linoleate + 0.0084 linolenate + 0.0004 margaric acid + 0.0004 mead acid + 0.0133 myristic acid + 0.0004 nervonic acid + 0.0004 nonadecylic acid + 0.1545 oleate + 0.0115 omega-3-arachidonic acid + 0.222 palmitate + 0.0219 palmitolate + 0.0004 pentadecylic acid + 0.0004 physeteric acid + 0.1498 stearate + 0.0025 stearidonic acid + 0.0004 tricosanoic acid + 0.0004 tridecylic acid + 0.0004 ximenic acid  (endoplasmic reticulum)

26. MAR09022
   TAG-extraction -> 0.5 TAG-chylomicron pool + 0.5 TAG-VLDL pool  (extracellular)

27. MAR00031
   0.19 1,2-diacylglycerol-LD-TAG pool + 0.0014 1-acyl-PE pool + 0.0024 1-radyl-2-acyl-sn-glycero-3-phosphocholine + 0.0006 2-lysolecithin pool + 0.005 cholesterol + 0.34 cholesterol-ester pool + 0.0008 O-1-alk-1-enyl-2-acyl-sn-glycero-3-phosphoethanolamine + 0.0092 PC-LD pool + 0.0034 PE-LD pool + 0.0016 PI pool + 0.0002 PS-LD pool + 0.0004 SM pool + 0.44 TAG-LD pool + 0.005 fatty acid pool -> lipid droplet  (cytosol)
   Genes: V3C99_005029

28. 1-acylglycerol-3-phosphate pool formation and breakdown (MAR10035)
   1-acylglycerol-3P pool <-> 0.0004 1-acylglycerol-3P-10,13,16,19-doco + 0.0004 1-acylglycerol-3P-10,13,16-docosa + 0.0004 1-acylglycerol-3P-10-heptade + 0.0004 1-acylglycerol-3P-11,14,17-eico + 0.0004 1-acylglycerol-3P-11,14-eicosa + 0.0004 1-acylglycerol-3P-11-docose + 0.0004 1-acylglycerol-3P-11-eico + 0.0004 1-acylglycerol-3P-12,15,18,21-tetra + 0.0004 1-acylglycerol-3P-13,16,19-doco + 0.0004 1-acylglycerol-3P-13,16-docosa + 0.0004 1-acylglycerol-3P-13-docose + 0.0004 1-acylglycerol-3P-13-eicose + 0.0004 1-acylglycerol-3P-13-octade + 0.0004 1-acylglycerol-3P-15-tetra + 0.0278 1-acylglycerol-3P-4,7,10,13,16,19-doco + 0.0038 1-acylglycerol-3P-4,7,10,13,16-docosa + 0.0116 1-acylglycerol-3P-5,8,11,14,17-eico + 0.0004 1-acylglycerol-3P-5,8,11-eico + 0.0004 1-acylglycerol-3P-5-tetrade + 0.0004 1-acylglycerol-3P-6,9,12,15,18,21-tetra + 0.0004 1-acylglycerol-3P-6,9,12,15,18-tetraco + 0.0025 1-acylglycerol-3P-6,9,12,15-octa + 0.0004 1-acylglycerol-3P-6,9-octa + 0.0059 1-acylglycerol-3P-7,10,13,16,19-docosa + 0.0014 1-acylglycerol-3P-7,10,13,16-docosa + 0.0004 1-acylglycerol-3P-7-hexade + 0.0004 1-acylglycerol-3P-7-octade + 0.0004 1-acylglycerol-3P-7-tetrade + 0.0115 1-acylglycerol-3P-8,11,14,17-eico + 0.0004 1-acylglycerol-3P-8,11-eico + 0.0004 1-acylglycerol-3P-9,12,15,18,21-tetra + 0.0004 1-acylglycerol-3P-9,12,15,18-tetraco + 0.0004 1-acylglycerol-3P-9-eicose + 0.0004 1-acylglycerol-3P-9-heptade + 0.0004 1-acylglycerol-3P-9-octade + 0.0004 1-acylglycerol-3P-9-tetrade + 0.1083 1-acylglycerol-3P-arach + 0.025 1-acylglycerol-3P-cis-vac + 0.0215 1-acylglycerol-3P-dihomo-gamma + 0.0004 1-acylglycerol-3P-docosa + 0.0004 1-acylglycerol-3P-eico + 0.0029 1-acylglycerol-3P-gamma-lin + 0.0004 1-acylglycerol-3P-heneico + 0.0004 1-acylglycerol-3P-heptade + 0.0004 1-acylglycerol-3P-hexacosa + 0.0004 1-acylglycerol-3P-hexecose + 0.0004 1-acylglycerol-3P-laur + 0.1915 1-acylglycerol-3P-lin + 0.0084 1-acylglycerol-3P-linolen + 0.0133 1-acylglycerol-3P-myrist + 0.0004 1-acylglycerol-3P-nanode + 0.1545 1-acylglycerol-3P-ol + 0.222 1-acylglycerol-3P-palm + 0.0219 1-acylglycerol-3P-palmn + 0.0004 1-acylglycerol-3P-pentade + 0.1498 1-acylglycerol-3P-stea + 0.0004 1-acylglycerol-3P-tetraco + 0.0004 1-acylglycerol-3P-trico + 0.0004 1-acylglycerol-3P-tridec  (cytosol)

29. MAR00555
   0.0001 1-acylglycerol-3P-10,13,16,19-doco + 0.0001 1-acylglycerol-3P-10,13,16-docosa + 0.0001 1-acylglycerol-3P-10-heptade + 0.0001 1-acylglycerol-3P-11,14,17-eico + 0.0001 1-acylglycerol-3P-11,14-eicosa + 0.0001 1-acylglycerol-3P-11-docose + 0.0001 1-acylglycerol-3P-11-eico + 0.0001 1-acylglycerol-3P-12,15,18,21-tetra + 0.0001 1-acylglycerol-3P-13,16,19-doco + 0.0001 1-acylglycerol-3P-13,16-docosa + 0.0001 1-acylglycerol-3P-13-docose + 0.0001 1-acylglycerol-3P-13-eicose + 0.0001 1-acylglycerol-3P-13-octade + 0.0001 1-acylglycerol-3P-15-tetra + 0.0005 1-acylglycerol-3P-4,7,10,13,16,19-doco + 0.0001 1-acylglycerol-3P-4,7,10,13,16-docosa + 0.0013 1-acylglycerol-3P-5,8,11,14,17-eico + 0.0001 1-acylglycerol-3P-5,8,11-eico + 0.0001 1-acylglycerol-3P-5-tetrade + 0.0001 1-acylglycerol-3P-6,9,12,15,18,21-tetra + 0.0001 1-acylglycerol-3P-6,9,12,15,18-tetraco + 0.0028 1-acylglycerol-3P-6,9,12,15-octa + 0.0001 1-acylglycerol-3P-6,9-octa + 0.0017 1-acylglycerol-3P-7,10,13,16,19-docosa + 0.0001 1-acylglycerol-3P-7,10,13,16-docosa + 0.0286 1-acylglycerol-3P-7-hexade + 0.0001 1-acylglycerol-3P-7-octade + 0.0001 1-acylglycerol-3P-7-tetrade + 0.0001 1-acylglycerol-3P-8,11,14,17-eico + 0.0001 1-acylglycerol-3P-8,11-eico + 0.0001 1-acylglycerol-3P-9,12,15,18,21-tetra + 0.0001 1-acylglycerol-3P-9,12,15,18-tetraco + 0.0001 1-acylglycerol-3P-9-eicose + 0.0001 1-acylglycerol-3P-9-heptade + 0.0001 1-acylglycerol-3P-9-octade + 0.0001 1-acylglycerol-3P-9-tetrade + 0.0024 1-acylglycerol-3P-arach + 0.0208 1-acylglycerol-3P-cis-vac + 0.0013 1-acylglycerol-3P-dihomo-gamma + 0.0001 1-acylglycerol-3P-docosa + 0.0001 1-acylglycerol-3P-eico + 0.0048 1-acylglycerol-3P-gamma-lin + 0.0001 1-acylglycerol-3P-heneico + 0.0001 1-acylglycerol-3P-heptade + 0.0001 1-acylglycerol-3P-hexacosa + 0.0001 1-acylglycerol-3P-hexecose + 0.0001 1-acylglycerol-3P-laur + 0.0741 1-acylglycerol-3P-lin + 0.0037 1-acylglycerol-3P-linolen + 0.0096 1-acylglycerol-3P-myrist + 0.0001 1-acylglycerol-3P-nanode + 0.122 1-acylglycerol-3P-ol + 0.64 1-acylglycerol-3P-palm + 0.0001 1-acylglycerol-3P-palmn + 0.0001 1-acylglycerol-3P-pentade + 0.082 1-acylglycerol-3P-stea + 0.0001 1-acylglycerol-3P-tetraco + 0.0001 1-acylglycerol-3P-trico + 0.0001 1-acylglycerol-3P-tridec -> 1-acylglycerol-3P-LD-TG1 pool (liver tissue)  (cytosol)
   Evidence: PMID 16137923

30. MAR00556
   0.0005 1-acylglycerol-3P-10,13,16,19-doco + 0.0005 1-acylglycerol-3P-10,13,16-docosa + 0.0005 1-acylglycerol-3P-10-heptade + 0.0005 1-acylglycerol-3P-11,14,17-eico + 0.0005 1-acylglycerol-3P-11,14-eicosa + 0.0005 1-acylglycerol-3P-11-docose + 0.0005 1-acylglycerol-3P-11-eico + 0.0005 1-acylglycerol-3P-12,15,18,21-tetra + 0.0005 1-acylglycerol-3P-13,16,19-doco + 0.0005 1-acylglycerol-3P-13,16-docosa + 0.0005 1-acylglycerol-3P-13-docose + 0.0005 1-acylglycerol-3P-13-eicose + 0.0005 1-acylglycerol-3P-13-octade + 0.0005 1-acylglycerol-3P-15-tetra + 0.0252 1-acylglycerol-3P-4,7,10,13,16,19-doco + 0.0039 1-acylglycerol-3P-4,7,10,13,16-docosa + 0.0109 1-acylglycerol-3P-5,8,11,14,17-eico + 0.0005 1-acylglycerol-3P-5,8,11-eico + 0.0005 1-acylglycerol-3P-5-tetrade + 0.0005 1-acylglycerol-3P-6,9,12,15,18,21-tetra + 0.0005 1-acylglycerol-3P-6,9,12,15,18-tetraco + 0.0026 1-acylglycerol-3P-6,9,12,15-octa + 0.0005 1-acylglycerol-3P-6,9-octa + 0.0056 1-acylglycerol-3P-7,10,13,16,19-docosa + 0.0011 1-acylglycerol-3P-7,10,13,16-docosa + 0.0105 1-acylglycerol-3P-7-hexade + 0.0005 1-acylglycerol-3P-7-octade + 0.0005 1-acylglycerol-3P-7-tetrade + 0.0178 1-acylglycerol-3P-8,11,14,17-eico + 0.0005 1-acylglycerol-3P-8,11-eico + 0.0005 1-acylglycerol-3P-9,12,15,18,21-tetra + 0.0005 1-acylglycerol-3P-9,12,15,18-tetraco + 0.0005 1-acylglycerol-3P-9-eicose + 0.0005 1-acylglycerol-3P-9-heptade + 0.0005 1-acylglycerol-3P-9-octade + 0.0005 1-acylglycerol-3P-9-tetrade + 0.0709 1-acylglycerol-3P-arach + 0.0271 1-acylglycerol-3P-cis-vac + 0.0228 1-acylglycerol-3P-dihomo-gamma + 0.0005 1-acylglycerol-3P-docosa + 0.0005 1-acylglycerol-3P-eico + 0.0036 1-acylglycerol-3P-gamma-lin + 0.0005 1-acylglycerol-3P-heneico + 0.0005 1-acylglycerol-3P-heptade + 0.0005 1-acylglycerol-3P-hexacosa + 0.0005 1-acylglycerol-3P-hexecose + 0.0005 1-acylglycerol-3P-laur + 0.2479 1-acylglycerol-3P-lin + 0.0047 1-acylglycerol-3P-linolen + 0.0054 1-acylglycerol-3P-myrist + 0.0005 1-acylglycerol-3P-nanode + 0.1143 1-acylglycerol-3P-ol + 0.2781 1-acylglycerol-3P-palm + 0.0005 1-acylglycerol-3P-palmn + 0.0005 1-acylglycerol-3P-pentade + 0.1271 1-acylglycerol-3P-stea + 0.0005 1-acylglycerol-3P-tetraco + 0.0005 1-acylglycerol-3P-trico + 0.0005 1-acylglycerol-3P-tridec -> 1-acylglycerol-3P-LD-PC pool (liver tissue)  (cytosol)
   Evidence: PMID 16137924

31. MAR00557
   0.0005 1-acylglycerol-3P-10,13,16,19-doco + 0.0005 1-acylglycerol-3P-10,13,16-docosa + 0.0005 1-acylglycerol-3P-10-heptade + 0.0005 1-acylglycerol-3P-11,14,17-eico + 0.0005 1-acylglycerol-3P-11,14-eicosa + 0.0005 1-acylglycerol-3P-11-docose + 0.0005 1-acylglycerol-3P-11-eico + 0.0005 1-acylglycerol-3P-12,15,18,21-tetra + 0.0005 1-acylglycerol-3P-13,16,19-doco + 0.0005 1-acylglycerol-3P-13,16-docosa + 0.0005 1-acylglycerol-3P-13-docose + 0.0005 1-acylglycerol-3P-13-eicose + 0.0005 1-acylglycerol-3P-13-octade + 0.0005 1-acylglycerol-3P-15-tetra + 0.0459 1-acylglycerol-3P-4,7,10,13,16,19-doco + 0.0052 1-acylglycerol-3P-4,7,10,13,16-docosa + 0.0221 1-acylglycerol-3P-5,8,11,14,17-eico + 0.0005 1-acylglycerol-3P-5,8,11-eico + 0.0005 1-acylglycerol-3P-5-tetrade + 0.0005 1-acylglycerol-3P-6,9,12,15,18,21-tetra + 0.0005 1-acylglycerol-3P-6,9,12,15,18-tetraco + 0.0025 1-acylglycerol-3P-6,9,12,15-octa + 0.0005 1-acylglycerol-3P-6,9-octa + 0.0067 1-acylglycerol-3P-7,10,13,16,19-docosa + 0.0007 1-acylglycerol-3P-7,10,13,16-docosa + 0.0327 1-acylglycerol-3P-7-hexade + 0.0005 1-acylglycerol-3P-7-octade + 0.0005 1-acylglycerol-3P-7-tetrade + 0.0163 1-acylglycerol-3P-8,11,14,17-eico + 0.0005 1-acylglycerol-3P-8,11-eico + 0.0005 1-acylglycerol-3P-9,12,15,18,21-tetra + 0.0005 1-acylglycerol-3P-9,12,15,18-tetraco + 0.0005 1-acylglycerol-3P-9-eicose + 0.0005 1-acylglycerol-3P-9-heptade + 0.0005 1-acylglycerol-3P-9-octade + 0.0005 1-acylglycerol-3P-9-tetrade + 0.2125 1-acylglycerol-3P-arach + 0.0285 1-acylglycerol-3P-cis-vac + 0.0411 1-acylglycerol-3P-dihomo-gamma + 0.0005 1-acylglycerol-3P-docosa + 0.0005 1-acylglycerol-3P-eico + 0.0011 1-acylglycerol-3P-gamma-lin + 0.0005 1-acylglycerol-3P-heneico + 0.0005 1-acylglycerol-3P-heptade + 0.0005 1-acylglycerol-3P-hexacosa + 0.0005 1-acylglycerol-3P-hexecose + 0.0005 1-acylglycerol-3P-laur + 0.1312 1-acylglycerol-3P-lin + 0.0166 1-acylglycerol-3P-linolen + 0.0319 1-acylglycerol-3P-myrist + 0.0005 1-acylglycerol-3P-nanode + 0.0619 1-acylglycerol-3P-ol + 0.1243 1-acylglycerol-3P-palm + 0.0005 1-acylglycerol-3P-palmn + 0.0005 1-acylglycerol-3P-pentade + 0.1983 1-acylglycerol-3P-stea + 0.0005 1-acylglycerol-3P-tetraco + 0.0005 1-acylglycerol-3P-trico + 0.0005 1-acylglycerol-3P-tridec -> 1-acylglycerol-3P-LD-PE pool (liver tissue)  (cytosol)
   Evidence: PMID 16137925